Phosphatidylcholine biosynthesis in Metschnikowia bicuspidata

Class: Phospholipid metabolism. Proteins placed by automatic annotation (unreviewed entries).

Member: phosphatidylethanolamine N-methyltransferase (EC 2.1.1.17). Genes: METBISCDRAFT_17941 (A0A4P9ZAE8)
  a 1,2-diacyl-sn-glycero-3-phosphoethanolamine + S-adenosyl-L-methionine = a 1,2-diacyl-sn-glycero-3-phospho-N-methylethanolamine + S-adenosyl-L-homocysteine + H(+) [RHEA:11164]
Other members. Genes: METBISCDRAFT_10497 (A0A4P9Z8G5)
